Organism: Musa acuminata
Source: MapMan bin assignment (PLAZA 5.0)

Genes assigned to this bin (2):
- Ma01_g21430
- Ma07_g26860

MapMan bin: Amino acid metabolism > degradation > cysteine > sulfur dioxygenase
Identifier: 4.2.6.2
Parent bin: Amino acid metabolism > degradation > cysteine
